GMP biosynthesis in Lachancea thermotolerans CBS 6340

Class: Purine metabolism. Proteins placed by automatic annotation (unreviewed entries).

Sub-pathway: GMP from XMP (L-Gln route)
Step 1 of 1: GMP synthase (glutamine-hydrolyzing) (EC 6.3.5.2). Genes: KLTH0D12584g (C5DF65)
  XMP + L-glutamine + ATP + H2O = GMP + L-glutamate + AMP + diphosphate + 2 H(+) [RHEA:11680]
